Organism: Glycine max
Source: MapMan bin assignment (PLAZA 5.0)

Genes assigned to this bin (5):
LOC100780764, GME1, LOC100806498, LOC100794772, LOC100797618

MapMan bin: Redox homeostasis > ascorbate-based redox regulation > ascorbate metabolism > L-galactose biosynthesis pathway > GDP-D-mannose-epimerase (GME)
Identifier: 10.5.6.1.4
Parent bin: Redox homeostasis > ascorbate-based redox regulation > ascorbate metabolism > L-galactose biosynthesis pathway
